Glycerophospholipid metabolism - Pseudomonas mucidolens
KEGG pathway pmud00564
Organism: Pseudomonas mucidolens (Prokaryotes > Bacteria > other Gammaproteobacteria > Pseudomonas)
Genes are placed on KEGG's reference pathway by orthology. The organism may not use every step.
Class: Metabolism > Lipid metabolism

Phosphatidylethanolamine (PE) biosynthesis, PA => PS => PE (module M00093, complete in this genome)
(1) Phosphatidate => CDP-diacylglycerol. CTP + Phosphatidate <=> Diphosphate + CDP-diacylglycerol (R01799, EC 2.7.7.41). Catalysed by phosphatidate cytidylyltransferase: cdsA_2 (NCTC8068_01187), cdsA (NCTC8068_05412).
(2) CDP-diacylglycerol => Phosphatidylserine. CDP-diacylglycerol + L-Serine <=> CMP + Phosphatidylserine (R01800, EC 2.7.8.8). Catalysed by CDP-diacylglycerol---serine O-phosphatidyltransferase: pssA_1 (NCTC8068_02331); CDP-diacylglycerol---serine O-phosphatidyltransferase: pssA_2 (NCTC8068_00810).
(3) Phosphatidylserine => Phosphatidylethanolamine. Phosphatidylserine <=> Phosphatidylethanolamine + CO2 (R02055, EC 4.1.1.65). Catalysed by phosphatidylserine decarboxylase: psd (NCTC8068_00506).

Further reactions
* 1,2-Diacyl-sn-glycerol => Phosphatidate. ATP + 1,2-Diacyl-sn-glycerol <=> ADP + Phosphatidate (R02240, EC 2.7.1.107). Catalysed by diacylglycerol kinase (ATP): dgkA (NCTC8068_04180).
* sn-Glycero-3-phosphocholine => sn-Glycerol 3-phosphate + Choline. sn-Glycero-3-phosphocholine + H2O <=> Choline + sn-Glycerol 3-phosphate (R01030, EC 3.1.4.46). Catalysed by glycerophosphoryl diester phosphodiesterase: ugpQ (NCTC8068_03631), NCTC8068_03867, glpQ (NCTC8068_03979).
* sn-Glycerol 3-phosphate <=> Glycerone phosphate. sn-Glycerol 3-phosphate + NAD+ <=> Glycerone phosphate + NADH + H+ (R00842, EC 1.1.1.94). Catalysed by glycerol-3-phosphate dehydrogenase (NAD(P)+): gpsA (NCTC8068_03698).
* 1-Acyl-sn-glycerol 3-phosphate => Phosphatidate. Phosphatidate + CoA <=> 1-Acyl-sn-glycerol 3-phosphate + Acyl-CoA (R02241, EC 2.3.1.51). Catalysed by 1-acyl-sn-glycerol-3-phosphate acyltransferase: plsC_2 (NCTC8068_01507), plsC_1 (NCTC8068_00009).
* sn-Glycerol 3-phosphate <=> Glycerone phosphate. sn-Glycerol 3-phosphate + NADP+ <=> Glycerone phosphate + NADPH + H+ (R00844, EC 1.1.1.94). Catalysed by glycerol-3-phosphate dehydrogenase (NAD(P)+): gpsA.
* sn-Glycerol 3-phosphate <=> Glycerone phosphate. sn-Glycerol 3-phosphate + FAD <=> Glycerone phosphate + FADH2 (R00848, EC 1.1.5.3). Catalysed by glycerol-3-phosphate dehydrogenase: glpD (NCTC8068_04237).
* sn-Glycerol 3-phosphate => 1-Acyl-sn-glycerol 3-phosphate. sn-Glycerol 3-phosphate + Acyl-CoA <=> 1-Acyl-sn-glycerol 3-phosphate + CoA (R00851, EC 2.3.1.15). Catalysed by glycerol-3-phosphate O-acyltransferase: plsB (NCTC8068_01166).
* sn-Glycerol 3-phosphate => 1-Acyl-sn-glycerol 3-phosphate. Acyl phosphate + sn-Glycerol 3-phosphate <=> 1-Acyl-sn-glycerol 3-phosphate + Orthophosphate (R12241, EC 2.3.1.275). Catalysed by acyl phosphate:glycerol-3-phosphate acyltransferase: plsY (NCTC8068_04861).
* Ethanolamine <=> Acetaldehyde. Ethanolamine <=> Acetaldehyde + Ammonia (R00749, EC 4.3.1.7). Catalysed by ethanolamine ammonia-lyase large subunit: eutB (NCTC8068_04665); ethanolamine ammonia-lyase small subunit: eutC (NCTC8068_04666).
* sn-Glycero-3-phosphoethanolamine => Ethanolamine + sn-Glycerol 3-phosphate. sn-Glycero-3-phosphoethanolamine + H2O <=> Ethanolamine + sn-Glycerol 3-phosphate (R01470, EC 3.1.4.46). Catalysed by glycerophosphoryl diester phosphodiesterase: ugpQ, NCTC8068_03867, glpQ.
* CDP-diacylglycerol => Phosphatidylglycerophosphate. CDP-diacylglycerol + sn-Glycerol 3-phosphate <=> CMP + Phosphatidylglycerophosphate (R01801, EC 2.7.8.5). Catalysed by CDP-diacylglycerol---glycerol-3-phosphate 3-phosphatidyltransferase: pgsA (NCTC8068_02022), ynbA (NCTC8068_05408).
* Phosphatidylglycerol => Cardiolipin. 2 Phosphatidylglycerol <=> Cardiolipin + Glycerol (R07390, EC 2.7.8.-). Catalysed by cardiolipin synthase A/B: ybhO_1 (NCTC8068_04748), cls_2 (NCTC8068_05403).
* Phosphatidylglycerol => Cardiolipin. Phosphatidylglycerol + Phosphatidylethanolamine <=> Cardiolipin + Ethanolamine (R11062, EC 2.7.8.-). Catalysed by cardiolipin synthase C: ybhO_2 (NCTC8068_05252).
* CDP-diacylglycerol => Phosphatidylcholine. CDP-diacylglycerol + Choline <=> CMP + Phosphatidylcholine (R05794, EC 2.7.8.24). Catalysed by phosphatidylcholine synthase: pcs (NCTC8068_02723).

Modules complete in this genome
* Phosphatidylethanolamine (PE) biosynthesis, PA => PS => PE (M00093)
